Glycine biosynthesis in Sphingomonas xanthus

Class: Amino-acid biosynthesis. Proteins placed by automatic annotation (unreviewed entries).

Sub-pathway: glycine from L-serine
Step 1 of 1: glycine hydroxymethyltransferase (EC 2.1.2.1). Genes: glyA (FMM02_09675, A0A516ITH0)
  (6R)-5,10-methylene-5,6,7,8-tetrahydrofolate + glycine + H2O = (6S)-5,6,7,8-tetrahydrofolate + L-serine [RHEA:15481]
